Folate transport and metabolism - Streptococcus oriscaviae
KEGG pathway sos04981
Organism: Streptococcus oriscaviae (Prokaryotes > Bacteria > Bacilli > Streptococcus)
Projected from a reference pathway through KEGG orthologs, so not all of it need apply to this organism.
Class: Organismal Systems > Digestive system

Genes:
  INT76_07860: 5-formyltetrahydrofolate cyclo-ligase [K01934; EC 6.3.3.2]
  INT76_01400: dihydrofolate reductase [K00287; EC 1.5.1.3]
  INT76_01550: serine hydroxymethyltransferase [K00600; EC 2.1.2.1]
  INT76_01395: thymidylate synthase [K00560; EC 2.1.1.45]
  mmuM (INT76_07985): homocysteine S-methyltransferase [K00547; EC 2.1.1.10]
